Protein lipoylation via endogenous pathway in Bilophila wadsworthia 3_1_6

Class: Protein modification. Proteins placed by automatic annotation (unreviewed entries).

Sub-pathway: protein N(6)-(lipoyl)lysine from octanoyl-[acyl-carrier-protein]
Step 1 of 2: lipoyl(octanoyl) transferase (EC 2.3.1.181). Genes: lipB (HMPREF0179_01322, E5Y559)
  octanoyl-[ACP] + L-lysyl-[protein] = N(6)-octanoyl-L-lysyl-[protein] + holo-[ACP] + H(+) [RHEA:17665]
Step 2 of 2: lipoyl synthase (EC 2.8.1.8). Genes: lipA (HMPREF0179_01321, E5Y558)
  [[Fe-S] cluster scaffold protein carrying a second [4Fe-4S](2+) cluster] + N(6)-octanoyl-L-lysyl-[protein] + 2 oxidized [2Fe-2S]-[ferredoxin] + 2 S-adenosyl-L-methionine + 4 H(+) = [[Fe-S] cluster scaffold protein] + N(6)-[(R)-dihydrolipoyl]-L-lysyl-[protein] + 4 Fe(3+) + 2 hydrogen sulfide + 2 5'-deoxyadenosine + 2 L-methionine + 2 reduced [2Fe-2S]-[ferredoxin] [RHEA:16585]
